# RNA processing > organelle machinery > plastidial mRNA stabilisation > ribonucleoprotein (CP29)

Organism: Cenchrus purpureus
Source: MapMan bin assignment (PLAZA 5.0)

Genes assigned to this bin (4):
GWHGAORA006209, GWHGAORA006227, GWHGAORA027701, GWHGAORA049666

Identifier: 16.11.2.1
Parent bin: RNA processing > organelle machinery > plastidial mRNA stabilisation
